Organism: Zea mays Ky21
Source: MaizeGDB_E2P2_Ky21 E2P2 pathway table (computationally predicted pathway/genome database)

Steps:
1. ADP + a reduced thioredoxin => dADP + an oxidized thioredoxin + H2O (EC 1.17.4.1)
   enzyme: ribonucleoside-diphosphate reductase, encoded by Zm00031ab081440, Zm00031ab081460, Zm00031ab081470, Zm00031ab282680, Zm00031ab291550, Zm00031ab390100, Zm00031ab394660, Zm00031ab456750
2. ATP + dADP => ADP + dATP (EC 2.7.4.6)
   enzyme: nucleoside-diphosphate kinase, encoded by Zm00031ab024420, Zm00031ab094900, Zm00031ab189490, Zm00031ab256110, Zm00031ab309510, Zm00031ab359340, Zm00031ab427160, Zm00031ab438610

Genes (16): Zm00031ab081440, Zm00031ab081460, Zm00031ab081470, Zm00031ab282680, Zm00031ab291550, Zm00031ab390100, Zm00031ab394660, Zm00031ab456750, Zm00031ab024420, Zm00031ab094900, Zm00031ab189490, Zm00031ab256110, Zm00031ab309510, Zm00031ab359340, Zm00031ab427160, Zm00031ab438610

This is the pathway adenosine deoxyribonucleotides de novo biosynthesis

Identifier: PWY-7227
Pathway class: Adenosine Deoxyribonucleotide De Novo Biosynthesis
Linked pathways: ADP -> adenosine ribonucleotides de novo biosynthesis
Evidence in the reference record: experimental

Summary (from the reference record of this pathway):
Once ADP is formed (see adenosine ribonucleotides de novo biosynthesis) it can be converted to the deoxy form, dADP (dADP), by the enzyme ribonucleoside diphosphate reductase. The enzyme can only accept ribonucleoside diphosphates, and is inacative with the mono- or triphosphate forms. dADP is phosphorylated to the DNA precursor dATP (dATP) by the broad-substrate range nucleoside diphosphate kinase.
